Protoporphyrin-IX biosynthesis in Thielaviopsis punctulata

Class: Porphyrin-containing compound metabolism. Proteins placed by automatic annotation (unreviewed entries).

Sub-pathway: 5-aminolevulinate from glycine
Step 1 of 1: 5-aminolevulinate synthase (EC 2.3.1.37). Genes: TD95_003432 (A0A0F4ZFN0)
  succinyl-CoA + glycine + H(+) = 5-aminolevulinate + CO2 + CoA [RHEA:12921]

Sub-pathway: coproporphyrinogen-III from 5-aminolevulinate
Step 1 of 4: porphobilinogen synthase (EC 4.2.1.24). Genes: TD95_004641 (A0A0F4ZM49)
  2 5-aminolevulinate = porphobilinogen + 2 H2O + H(+) [RHEA:24064]
Step 2 of 4: hydroxymethylbilane synthase (EC 2.5.1.61). Genes: TD95_004982 (A0A0F4ZEK0)
  4 porphobilinogen + H2O = hydroxymethylbilane + 4 NH4(+) [RHEA:13185]
Step 4 of 4: uroporphyrinogen decarboxylase (EC 4.1.1.37). Genes: TD95_001186 (A0A0F4ZHV2)
  uroporphyrinogen III + 4 H(+) = coproporphyrinogen III + 4 CO2 [RHEA:19865]
  uroporphyrinogen I + 4 H(+) = coproporphyrinogen I + 4 CO2 [RHEA:31239]

Not placed at a step:
Other members. Genes: TD95_005424 (A0A0F4Z7K4)
